Selenocysteinyl-tRNA(Sec) biosynthesis in Zavarzinia compransoris

Class: Aminoacyl-tRNA biosynthesis. Proteins placed by automatic annotation (unreviewed entries).

Sub-pathway: L-seryl-tRNA(Sec) from L-serine and tRNA(Sec)
Step 1 of 1: serine--tRNA ligase (EC 6.1.1.11). Genes: serS (DKG75_03615, A0A317E964)
  tRNA(Sec) + L-serine + ATP = L-seryl-tRNA(Sec) + AMP + diphosphate + H(+) [RHEA:42580]
  tRNA(Ser) + L-serine + ATP = L-seryl-tRNA(Ser) + AMP + diphosphate + H(+) [RHEA:12292]
